# RNA processing > pre-mRNA splicing > U2-type-intron-specific major spliceosome > U4/U6 small nuclear ribonucleoprotein particle (snRNP) > protein factor (PRPF3)

Organism: Glycine max
Source: MapMan bin assignment (PLAZA 5.0)

Genes assigned to this bin (3):
- LOC100797535 (protein RDM16)
- LOC100802774 (protein RDM16)
- LOC100812519 (protein RDM16)

Identifier: 16.2.1.3.1
Parent bin: RNA processing > pre-mRNA splicing > U2-type-intron-specific major spliceosome > U4/U6 small nuclear ribonucleoprotein particle (snRNP)
